Pathway: Polyketide sugar unit biosynthesis - Thermococcus sibiricus
KEGG pathway tsi00523
Organism: Thermococcus sibiricus (Prokaryotes > Archaea > Methanobacteriota > Thermococcus)
The steps and any description are KEGG's general ones. This genome's genes are matched to them by orthology.
Class: Metabolism > Metabolism of terpenoids and polyketides

dTDP-L-Rha biosynthesis, Glc-1P => dTDP-L-Rha (module M00793, complete in this genome):
1) D-Glucose 1-phosphate => dTDP-glucose. dTTP + D-Glucose 1-phosphate <=> Diphosphate + dTDP-glucose (R02328, EC 2.7.7.24). Catalysed by glucose-1-phosphate thymidylyltransferase: TSIB_2017, TSIB_2044; UDP-N-acetylglucosamine diphosphorylase / glucose-1-phosphate thymidylyltransferase / UDP-N-acetylgalactosamine diphosphorylase / glucosamine-1-phosphate N-acetyltransferase / galactosamine-1-phosphate N-acetyltransferase: TSIB_1312.
2) dTDP-glucose => dTDP-4-oxo-6-deoxy-D-glucose. dTDP-glucose <=> dTDP-4-oxo-6-deoxy-D-glucose + H2O (R06513, EC 4.2.1.46). Catalysed by dTDP-glucose 4,6-dehydratase: TSIB_2045.
3) dTDP-4-oxo-6-deoxy-D-glucose <=> dTDP-4-dehydro-beta-L-rhamnose (R06514, EC 5.1.3.13). Catalysed by dTDP-4-dehydrorhamnose 3,5-epimerase: TSIB_2047.
4) dTDP-4-dehydro-beta-L-rhamnose => dTDP-L-rhamnose. dTDP-L-rhamnose + NADP+ <=> dTDP-4-dehydro-beta-L-rhamnose + NADPH + H+ (R02777, EC 1.1.1.133). Catalysed by dTDP-4-dehydrorhamnose reductase: TSIB_2048.

Modules complete in this genome:
* dTDP-L-Rha biosynthesis, Glc-1P => dTDP-L-Rha (M00793)
